Organism: Runella aurantiaca. Proteins placed by automatic annotation (unreviewed entries).

Sub-pathway: 1,4-dihydroxy-2-naphthoate from chorismate
Step 2 of 7: 2-succinyl-5-enolpyruvyl-6-hydroxy-3-cyclohexene-1-carboxylic-acid synthase (EC 2.2.1.9). Genes: menD (DVG78_16715, A0A369I585)
  isochorismate + 2-oxoglutarate + H(+) = 5-enolpyruvoyl-6-hydroxy-2-succinyl-cyclohex-3-ene-1-carboxylate + CO2 [RHEA:25593]
Step 6 of 7: 1,4-dihydroxy-2-naphthoyl-CoA synthase (EC 4.1.3.36). Genes: menB (DVG78_13330, A0A369I716)
  2-succinylbenzoyl-CoA + H(+) = 1,4-dihydroxy-2-naphthoyl-CoA + H2O [RHEA:26562]

Pathway: 1,4-dihydroxy-2-naphthoate biosynthesis (quinol/quinone metabolism) in Runella aurantiaca.
